Fatty acid biosynthesis in Cyphellophora attinorum

Class: Lipid metabolism. Proteins placed by automatic annotation (unreviewed entries).

Member: very-long-chain (3R)-3-hydroxyacyl-CoA dehydratase (EC 4.2.1.134). Genes: AB675_4231 (A0A0N0NL60)
  a very-long-chain (3R)-3-hydroxyacyl-CoA = a very-long-chain (2E)-enoyl-CoA + H2O [RHEA:45812]
Member: very-long-chain 3-oxoacyl-CoA reductase (EC 1.1.1.330). Genes: AB675_10236 (A0A0N1H550)
  a very-long-chain (3R)-3-hydroxyacyl-CoA + NADP(+) = a very-long-chain 3-oxoacyl-CoA + NADPH + H(+) [RHEA:48680]
